CDP-diacylglycerol biosynthesis in Micromonospora olivasterospora

Class: Phospholipid metabolism. Proteins placed by automatic annotation (unreviewed entries).

Sub-pathway: CDP-diacylglycerol from sn-glycerol 3-phosphate
Step 3 of 3: phosphatidate cytidylyltransferase (EC 2.7.7.41). Genes: JD77_03866 (A0A562IDP4)
  a 1,2-diacyl-sn-glycero-3-phosphate + CTP + H(+) = a CDP-1,2-diacyl-sn-glycerol + diphosphate [RHEA:16229]
